Lacto-N-neotetraose biosynthesis in Cupriavidus necator H16

Class: Glycan metabolism. Proteins placed by automatic annotation (unreviewed entries).

Other members. Genes: H16_A0903 (Q0KD72)
